7-cyano-7-deazaguanine biosynthesis in Dictyobacter arantiisoli

Class: Purine metabolism. Proteins placed by automatic annotation (unreviewed entries).

Member: 6-carboxytetrahydropterin synthase (EC 4.1.2.50). Genes: KDI_05160 (A0A5A5T6E4), KDI_10230 (A0A5A5T8Z1), KDI_16160 (A0A5A5T9G3)
  7,8-dihydroneopterin 3'-triphosphate + H2O = 6-carboxy-5,6,7,8-tetrahydropterin + triphosphate + acetaldehyde + 2 H(+) [RHEA:27966]
Member: 7-carboxy-7-deazaguanine synthase (EC 4.3.99.3). Genes: exsE (KDI_05170, A0A5A5T7H4)
  6-carboxy-5,6,7,8-tetrahydropterin + H(+) = 7-carboxy-7-carbaguanine + NH4(+) [RHEA:27974]
Member: 7-cyano-7-deazaguanine synthase (EC 6.3.4.20). Genes: queC (KDI_05150, A0A5A5T672)
  7-carboxy-7-carbaguanine + NH4(+) + 2 ATP = 7-cyano-7-carbaguanine + 2 AMP + 2 diphosphate + 2 H(+) [RHEA:27982]
